MapMan bin: Redox homeostasis > tocopherol biosynthesis > tocopherol cyclase (VTE1/TC)
Species: Lactuca sativa
Database: MapMan bin assignment (PLAZA 5.0)
Identifier: 10.6.5
Parent bin: Redox homeostasis > tocopherol biosynthesis

Genes assigned to this bin (1):
- Lsat_1_v5_gn_5_33600
